Thiamine diphosphate biosynthesis in Acetobacter persici

Class: Cofactor biosynthesis. Proteins placed by automatic annotation (unreviewed entries).

Sub-pathway: thiamine phosphate from 4-amino-2-methyl-5-diphosphomethylpyrimidine and 4-methyl-5-(2-phosphoethyl)-thiazole
Step 1 of 1: thiamine phosphate synthase (EC 2.5.1.3). Genes: thiE_1 (DmAi_04870, A0A6V8I460)
  4-methyl-5-(2-phosphooxyethyl)-thiazole + 4-amino-2-methyl-5-(diphosphooxymethyl)pyrimidine + H(+) = thiamine phosphate + diphosphate [RHEA:22328]
  2-(2-carboxy-4-methylthiazol-5-yl)ethyl phosphate + 4-amino-2-methyl-5-(diphosphooxymethyl)pyrimidine + 2 H(+) = thiamine phosphate + CO2 + diphosphate [RHEA:47848]
  2-[(2R,5Z)-2-carboxy-4-methylthiazol-5(2H)-ylidene]ethyl phosphate + 4-amino-2-methyl-5-(diphosphooxymethyl)pyrimidine + 2 H(+) = thiamine phosphate + CO2 + diphosphate [RHEA:47844]

Sub-pathway: thiamine diphosphate from thiamine phosphate
Step 1 of 1: thiamine-phosphate kinase (EC 2.7.4.16). Genes: thiL (DmAi_06370, A0A6V8I4L2)
  thiamine phosphate + ATP = thiamine diphosphate + ADP [RHEA:15913]

Not placed at a step:
Member: phosphomethylpyrimidine synthase (EC 4.1.99.17). Genes: thiC (DmAi_17540, A0A6V8IEE5)
  5-amino-1-(5-phospho-beta-D-ribosyl)imidazole + S-adenosyl-L-methionine = 4-amino-2-methyl-5-(phosphooxymethyl)pyrimidine + CO + 5'-deoxyadenosine + formate + L-methionine + 3 H(+) [RHEA:24840]
Member: thiazole synthase (EC 2.8.1.10). Genes: thiG (DmAi_04860, A0A6V8I5Z1)
  [ThiS sulfur-carrier protein]-C-terminal-Gly-aminoethanethioate + 2-iminoacetate + 1-deoxy-D-xylulose 5-phosphate = [ThiS sulfur-carrier protein]-C-terminal Gly-Gly + 2-[(2R,5Z)-2-carboxy-4-methylthiazol-5(2H)-ylidene]ethyl phosphate + 2 H2O + H(+) [RHEA:26297]
Other members. Genes: DmAi_22540 (A0A6V8IFW8)
